# External stimuli response > symbiont > symbiosis signalling pathway > symbiosis factor (VAPYRIN)

Organism: Calamus simplicifolius
Source: MapMan bin assignment (PLAZA 5.0)

Genes assigned to this bin (1):
- CALSI_Maker00005148

Identifier: 26.10.1.10
Parent bin: External stimuli response > symbiont > symbiosis signalling pathway
